MapMan bin: amino acid metabolism > synthesis > glutamate family > arginine > argininosuccinate lyase;amino acid metabolism
Species: Chlamydomonas reinhardtii
Database: MapMan bin assignment (MapMan 3, JGI v5.5)
Parent bin: amino acid metabolism > synthesis > glutamate family > arginine
Child terms with annotated genes: amino acid metabolism > synthesis > glutamate family > arginine > argininosuccinate lyase;amino acid metabolism > synthesis (1)

amino acid metabolism > synthesis > glutamate family > arginine > argininosuccinate lyase;amino acid metabolism > synthesis (1):
- CHLRE_01g021251v5 (uncharacterized protein)
